Organism: Mus musculus (translated from human by orthology)
Evidence: text mining, prediction, high-throughput screens or automatic expansion of pathway diagrams; not curated as such by hand

Text-mined or predicted regulation:
Transcription factors without a cited paper, each regulates transcription of [this gene product]: Bcl11a, E2f1, E2f4, E2f6, Etv1, Gtf2b, Klf5, Kmt2a, Mnt, Mycn, Nrf1, Rara, Runx3, Sox9, Znf207 [ReMap, DoRothEA confidence D]; Cebpa, Ctcf, Foxa1, Foxp1, Gata2, Gata3, Hnf4a, Mitf, Stat1, Tfap2c [PAZAR, DoRothEA confidence D]; Egr1 [PAZAR, ReMap, DoRothEA confidence B]; Ets1 [ARACNe-GTEx, PAZAR, DoRothEA confidence D]

Target: Dgkh
Identifier: D3YXJ0
Protein name: Diacylglycerol kinase eta